A KEGG organism pathway
Organism: Serratia ficaria (Prokaryotes > Bacteria > Enterobacteria > Serratia)
Genes are placed on KEGG's reference pathway by orthology. The organism may not use every step.

[Reaction sequence 1]
1. UDP-glucose => UDP-glucuronate. UDP-glucose + H2O + 2 NAD+ <=> UDP-glucuronate + 2 NADH + 2 H+ (R00286, EC 1.1.1.22). Catalysed by UDPglucose 6-dehydrogenase: tuaD (SAMEA4384070_2748).
2. UDP-glucuronate <=> UDP-D-galacturonate (R01385, EC 5.1.3.6). Catalysed by UDP-glucuronate 4-epimerase: rffG_2 (SAMEA4384070_2747).

[Reaction sequence 2 (genes listed for only part of it)]
1. Ascorbate => L-Ascorbate 6-phosphate. Protein N(pi)-phospho-L-histidine + Ascorbate <=> Protein histidine + L-Ascorbate 6-phosphate (R07671, EC 2.7.1.194). Catalysed by ascorbate PTS system EIIA or EIIAB component: ulaC_1 (SAMEA4384070_2322), ulaC_2 (SAMEA4384070_3440); ascorbate PTS system EIIB component: SAMEA4384070_2326, SAMEA4384070_3439; ascorbate PTS system EIIC component: ulaA_1 (SAMEA4384070_2325), ulaA_2 (SAMEA4384070_3438).
2. L-Ascorbate 6-phosphate => 3-Dehydro-L-gulonate 6-phosphate. Reaction R07677. No gene is listed for this step.
3. 3-Dehydro-L-gulonate 6-phosphate => L-Xylulose 5-phosphate. Reaction R07125. No gene is listed for this step.
4. L-Xylulose 5-phosphate => L-Ribulose 5-phosphate. L-Ribulose 5-phosphate <=> L-Xylulose 5-phosphate (R03244, EC 5.1.3.22). Catalysed by L-ribulose-5-phosphate 3-epimerase: ulaE (SAMEA4384070_3312).
5. L-Ribulose 5-phosphate <=> D-Xylulose 5-phosphate (R05850, EC 5.1.3.4). Catalysed by L-ribulose-5-phosphate 4-epimerase: araD_1 (SAMEA4384070_2688), araD_2 (SAMEA4384070_3311).

[Further reactions]
  D-Glucarate <=> 5-Dehydro-4-deoxy-D-glucarate. D-Glucarate <=> 5-Dehydro-4-deoxy-D-glucarate + H2O (R02752, EC 4.2.1.40). Catalysed by glucarate dehydratase: gudD (SAMEA4384070_0818).
  2,5-Dioxopentanoate <=> 2-Oxoglutarate. 2,5-Dioxopentanoate + NADP+ + H2O <=> 2-Oxoglutarate + NADPH + H+ (R00264, EC 1.2.1.26). Catalysed by 2,5-dioxopentanoate dehydrogenase: aldH (SAMEA4384070_1861).
  5-Dehydro-4-deoxy-D-glucarate <=> 2-Hydroxy-3-oxopropanoate + Pyruvate. 5-Dehydro-4-deoxy-D-glucarate <=> Pyruvate + 2-Hydroxy-3-oxopropanoate (R02754, EC 4.1.2.20). Catalysed by 2-dehydro-3-deoxyglucarate aldolase: garL (SAMEA4384070_0819).
  2-Hydroxy-3-oxopropanoate + Pyruvate <=> 2-Dehydro-3-deoxy-D-glucarate (R03277, EC 4.1.2.20). Catalysed by 2-dehydro-3-deoxyglucarate aldolase: garL.
  D-Glucarate <=> 2-Dehydro-3-deoxy-D-glucarate. D-Glucarate <=> 2-Dehydro-3-deoxy-D-glucarate + H2O (R08056, EC 4.2.1.40). Catalysed by glucarate dehydratase: gudD.
  L-Galactonate => D-Tagaturonate. L-Galactonate + NAD+ <=> D-Tagaturonate + NADH + H+ (R12146, EC 1.1.1.414). Catalysed by L-galactonate 5-dehydrogenase: tdh_1 (SAMEA4384070_1461).
  D-Galactarate <=> 5-Dehydro-4-deoxy-D-glucarate. D-Galactarate <=> 5-Dehydro-4-deoxy-D-glucarate + H2O (R05608, EC 4.2.1.42). Catalysed by galactarate dehydratase: garD_1 (SAMEA4384070_0815).
  3-Dehydro-L-gulonate => 3-Dehydro-L-gulonate 6-phosphate. 3-Dehydro-L-gulonate + ATP <=> 3-Dehydro-L-gulonate 6-phosphate + ADP (R07127, EC 2.7.1.53). Catalysed by L-xylulokinase: lyx (SAMEA4384070_3313).

This pathway is Ascorbate and aldarate metabolism - Serratia ficaria.
KEGG pathway sfj00053
Class: Metabolism > Carbohydrate metabolism

[Modules complete in this genome]
  UDP-GlcA/GalA biosynthesis, UDP-Glc => UDP-GlcA => UDP-GalA (M00999)
